S-adenosyl-L-methionine biosynthesis in Flavobacterium aquicola

Class: Amino-acid biosynthesis. Proteins placed by automatic annotation (unreviewed entries).

Sub-pathway: S-adenosyl-L-methionine from L-methionine
Step 1 of 1: methionine adenosyltransferase (EC 2.5.1.6). Genes: metK (C8P67_11091, A0A3E0EF49)
  L-methionine + ATP + H2O = S-adenosyl-L-methionine + phosphate + diphosphate [RHEA:21080]
